# Selenocompound metabolism - Hydrocarboniclastica marina
KEGG pathway hmi00450
Organism: Hydrocarboniclastica marina (Prokaryotes > Bacteria > other Gammaproteobacteria > Hydrocarboniclastica)
Derived from the reference map by orthology, which does not show that the pathway is active here.
Class: Metabolism > Metabolism of other amino acids

Reactions:
  L-Selenocysteine => L-Alanine + Hydrogen selenide. L-Selenocysteine + Reduced acceptor <=> Hydrogen selenide + L-Alanine + Acceptor (R03599, EC 4.4.1.16). Catalysed by cysteine desulfurase / selenocysteine lyase: soil367_13605.
  Hydrogen selenide => Selenophosphoric acid. ATP + Hydrogen selenide + H2O <=> AMP + Selenophosphoric acid + Orthophosphate (R03595, EC 2.7.9.3). Catalysed by selenide, water dikinase: selD (soil367_14190).
  Selenate => Adenylyl selenate. ATP + Selenate <=> Diphosphate + Adenylyl selenate (R04929, EC 2.7.7.4). Catalysed by sulfate adenylyltransferase subunit 1: soil367_11965; sulfate adenylyltransferase subunit 2: soil367_11960.
  L-Selenocysteine => L-Selenocystathionine. O-Phosphorylhomoserine + L-Selenocysteine <=> L-Selenocystathionine + Orthophosphate (R04944, EC 2.5.1.48). Catalysed by cystathionine gamma-synthase: soil367_05170.
  Selenohomocysteine => L-Selenomethionine. Selenohomocysteine + 5-Methyltetrahydropteroyltri-L-glutamate <=> L-Selenomethionine + Tetrahydropteroyltri-L-glutamate (R09365, EC 2.1.1.13, 2.1.1.14). Catalysed by 5-methyltetrahydrofolate--homocysteine methyltransferase: soil367_09665; 5-methyltetrahydropteroyltriglutamate--homocysteine methyltransferase: soil367_10495.
  L-Selenomethionine => Selenomethionyl-tRNA(Met). ATP + L-Selenomethionine + tRNA(Met) <=> AMP + Diphosphate + Selenomethionyl-tRNA(Met) (R04773, EC 6.1.1.10). Catalysed by methionyl-tRNA synthetase: soil367_10675.
  L-Selenocysteine => L-Selenocystathionine. O-Succinyl-L-homoserine + L-Selenocysteine <=> L-Selenocystathionine + Succinate (R04946, EC 2.5.1.48). Catalysed by cystathionine gamma-synthase: soil367_05170.
  Selenite => Hydrogen selenide. Hydrogen selenide + 3 NADP+ + 3 H2O <=> Selenite + 3 NADPH + 5 H+ (R03596, EC 1.8.1.9). Catalysed by thioredoxin reductase (NADPH): trxB (soil367_06920).
  Methylselenic acid => Methaneselenol. 2 NADPH + 2 H+ + Methylselenic acid <=> 2 NADP+ + 2 H2O + Methaneselenol (R09372, EC 1.8.1.9). Catalysed by thioredoxin reductase (NADPH): trxB.
